A KEGG organism pathway
Organism: Martelella mediterranea (Prokaryotes > Bacteria > Alphaproteobacteria > Martelella)
Derived from the reference map by orthology, which does not show that the pathway is active here.

## Reaction sequence 1 (genes listed for only part of it)
Step 1: Hydroxyproline <=> cis-4-Hydroxy-D-proline (R03296, EC 5.1.1.8). Catalysed by 4-hydroxyproline epimerase: Mame_00325.
Step 2: cis-4-Hydroxy-D-proline => 1-Pyrroline-4-hydroxy-2-carboxylate. Reaction R11428. No gene is listed for this step.
Step 3: 1-Pyrroline-4-hydroxy-2-carboxylate => 2,5-Dioxopentanoate. 1-Pyrroline-4-hydroxy-2-carboxylate + H2O <=> 2,5-Dioxopentanoate + Ammonia (R02280, EC 3.5.4.22). Catalysed by 1-pyrroline-4-hydroxy-2-carboxylate deaminase: dapA_1 (Mame_00324).
Step 4: 2,5-Dioxopentanoate => 2-Oxoglutarate. 2,5-Dioxopentanoate + NADP+ + H2O <=> 2-Oxoglutarate + NADPH + H+ (R00264, EC 1.2.1.26). Catalysed by 2,5-dioxopentanoate dehydrogenase: aldH_1 (Mame_00342), aldH_2 (Mame_00561), aldH_3 (Mame_00810).

## Further reactions
D-Ornithine <=> 5-Amino-2-oxopentanoic acid. D-Ornithine + 2-Oxo acid <=> 5-Amino-2-oxopentanoic acid + D-Amino acid (R02459, EC 2.6.1.21). Catalysed by D-alanine transaminase: dat (Mame_00794).
D-Arginine <=> 5-Guanidino-2-oxopentanoate. D-Arginine + 2-Oxo acid <=> 5-Guanidino-2-oxopentanoate + D-Amino acid (R02924, EC 2.6.1.21). Catalysed by D-alanine transaminase: dat.
L-Alanine <=> D-Alanine (R00401, EC 5.1.1.1). Catalysed by alanine racemase: alr (Mame_02659).
D-Alanine <=> Pyruvate. D-Alanine + 2-Oxoglutarate <=> Pyruvate + D-Glutamate (R01148, EC 2.6.1.21). Catalysed by D-alanine transaminase: dat.
D-Alanine => D-Alanyl-D-alanine. ATP + 2 D-Alanine <=> ADP + Orthophosphate + D-Alanyl-D-alanine (R01150, EC 6.3.2.4). Catalysed by D-alanine-D-alanine ligase: ddl (Mame_02478).
D-Alanine <=> Pyruvate. D-Amino acid + Pyruvate <=> 2-Oxo acid + D-Alanine (R01344, EC 2.6.1.21). Catalysed by D-alanine transaminase: dat.
L-Aspartate <=> D-Aspartate (R00491, EC 5.1.1.13). Catalysed by aspartate racemase: Mame_04309, Mame_04360.
D-Glutamine => D-Glutamate. D-Glutamine + H2O <=> D-Glutamate + Ammonia (R01579, EC 3.5.1.2). Catalysed by glutaminase: glsA (Mame_02521); phosphoribosylformylglycinamidine synthase subunit PurQ / glutaminase: purQ (Mame_02744).
D-Glutamate => UDP-N-acetylmuramoyl-L-alanyl-D-glutamate. ATP + UDP-N-acetylmuramoyl-L-alanine + D-Glutamate <=> ADP + Orthophosphate + UDP-N-acetylmuramoyl-L-alanyl-D-glutamate (R02783, EC 6.3.2.9). Catalysed by UDP-N-acetylmuramoylalanine--D-glutamate ligase: murD (Mame_02473).
D-Glutamate => N-Acetyl-D-glutamate. D-Glutamate + Acetyl-CoA <=> N-Acetyl-D-glutamate + CoA (R13096, EC 2.3.1.-). Catalysed by D-glutamate N-acetyltransferase: Mame_00082.
N-Acetyl-D-glutamate <=> N-Acetyl-L-glutamate (R13097, EC 5.1.1.25). Catalysed by L-Ala-D/L-Glu epimerase / N-acetyl-D-glutamate racemase: ycjG (Mame_00081).
L-Glutamate <=> D-Glutamate (R00260, EC 5.1.1.3). Catalysed by glutamate racemase: murI (Mame_03002).
D-Phenylalanine <=> Phenylpyruvate. D-Phenylalanine + 2-Oxoglutarate <=> Phenylpyruvate + D-Glutamate (R01582, EC 2.6.1.21). Catalysed by D-alanine transaminase: dat.
LL-2,6-Diaminoheptanedioate <=> meso-2,6-Diaminoheptanedioate (R02735, EC 5.1.1.7). Catalysed by diaminopimelate epimerase: dapF (Mame_04229).
meso-2,6-Diaminoheptanedioate => L-Lysine. meso-2,6-Diaminoheptanedioate <=> L-Lysine + CO2 (R00451, EC 4.1.1.20). Catalysed by diaminopimelate decarboxylase: lysA (Mame_02206).
D-Lysine => 6-Amino-2-oxohexanoate. D-Lysine + 2-Oxo acid <=> 6-Amino-2-oxohexanoate + D-Amino acid (R02851, EC 2.6.1.21). Catalysed by D-alanine transaminase: dat.

## Compounds on the reference map, across all species
Pyruvate; L-Glutamate; 2-Oxoglutarate; Oxaloacetate; Glycine; L-Alanine; L-Lysine; L-Aspartate; L-Arginine; L-Glutamine; L-Serine; L-Methionine; L-Ornithine; L-Phenylalanine; Acetaldehyde; L-Cysteine; D-Alanine; Putrescine; L-Histidine; L-Proline; Phenylpyruvate; L-Threonine; D-Glutamate; D-Aspartate; 5-Aminopentanoate; 2,5-Dioxopentanoate; D-Ornithine; N-Acetyl-L-glutamate; LL-2,6-Diaminoheptanedioate; meso-2,6-Diaminoheptanedioate; UDP-N-acetylmuramoyl-L-alanyl-D-glutamate; D-Lysine; D-Serine; D-Proline; D-Arginine; D-Cysteine; D-Glutamine; D-Threonine; D-Methionine; D-Alanyl-D-alanine; 5-Amino-2-oxopentanoic acid; Hydroxyproline; 4-Methylthio-2-oxobutanoic acid; Bacitracin; Cadaverine; D-Lombricine; 5-Oxo-D-proline; D-Phenylalanine; N-Phospho-D-lombricine; 6-Amino-2-oxohexanoate; 2-Amino-4-oxopentanoic acid; cis-4-Hydroxy-D-proline; 1-Pyrroline-2-carboxylate; 5-Guanidino-2-oxopentanoate; 5-D-Glutamyl-D-glutamyl-peptide; (2R,4S)-2,4-Diaminopentanoate; O-D-Alanyl-poly(ribitol phosphate); 1-Pyrroline-4-hydroxy-2-carboxylate; D-Alanyl-alanyl-poly(glycerolphosphate); (2R,5S)-2,5-Diaminohexanoate; N-Acetyl-D-phenylalanine; 2-Amino-5-oxohexanoate; Linatine; 2-Oxo-4-hydroxy-5-aminovalerate; Pyrrole-2-carboxylate; D-Histidine; Staphylopine; (2S)-2-Amino-4-{[(1R)-1-carboxy-2-(1H-imidazol-4-yl)ethyl]amino}butanoate; N-Acetyl-D-glutamate

Name of this pathway: D-Amino acid metabolism - Martelella mediterranea
KEGG pathway mmed00470
Class: Metabolism > Metabolism of other amino acids

## Related pathways
Glycolysis / Gluconeogenesis; Citrate cycle (TCA cycle); Alanine, aspartate and glutamate metabolism; Glycine, serine and threonine metabolism; Cysteine and methionine metabolism; Lysine biosynthesis; Lysine degradation; Arginine and proline metabolism; Histidine metabolism; Phenylalanine metabolism; Peptidoglycan biosynthesis; Pyruvate metabolism
